Exchange and demand reactions in Trichodesmium erythraeum IMS101
Subsystem of EMBL GEMs Trichodesmium erythraeum IMS101, a genome-scale metabolic model of Trichodesmium erythraeum IMS101. It holds 120 reactions.

Boundary reactions, extracellular space, both ways: D-Glucose; H2O; 2-Dehydro-D-gluconate; H+; Bicarbonate; 3,4-Dihydroxyphenylacetaldehyde; L-Leucine; L-alanine-D-glutamate-meso-2,6-diaminoheptanedioate; 4-Aminobenzoate; L-Alanine; Chloride; L-alanine-D-glutamate-meso-2,6-diaminoheptanedioate-D-alanine; 5-Methylthio-D-ribose; L Arabinitol; Acetaldehyde; Acetate; Phosphate; Ammonium; 2-Oxoglutarate; L-Malate; D-Alanine; Glycine; L-Arginine; AMP; Cys-Gly; N-Acetyl-D-glucosamine(anhydrous)N-Acetylmuramic acid; D Arabinose; Fe3+; L-Lysine; Ornithine; L-Aspartate; Arsenite; Arsenate; Potassium; L-Proline; Methanol; Butanol; Butyrate (n-C4:0); Calcium; 1,5-Diaminopentane; Magnesium; Mn2+; Co2+; Zinc; Succinate; Formate; Oxalate; CO2; Cu2+; Cu+; O2; Cytidine; Deoxycytidine; Dihydroxyacetone; Dopamine; D-Serine; DTMP; Ethanolamine; Ethanol; H2; D-Fructose 6-phosphate; Fe2+; Enterochelin; Fe-enterobactin; Formamide; Fumarate; D-Glucose 1-phosphate; Sn-Glycero-3-phosphoethanolamine; Alpha-D-Galactose 1-phosphate; D-Galactose; D-Galactarate; D-Glucosamine 6-phosphate; Reduced glutathione; D-Glucuronate; Glycerol; 4-Amino-4-deoxy-L-arabinose modified core oligosaccharide lipid A (G. metallireducens, variant 1); Hydrogen peroxide; Guanine; Hydrogen sulfide; 3-hydroxycinnamic acid; Hexanesulfonate; 4-Hydroxyphenylacetate; Hypoxanthine; Taurine; Indole 3 acetaldehyde; L-Isoleucine; KDO(2)-lipid IV(A); Maltoheptaose; Melibiose; L-Methionine; Molybdate; NMN; Nitrite; N Ribosylnicotinamide C11H15N2O5; Nitrate; Uridine; Undecaprenyl diphosphate galactose-rhamnose-mannose-abequose-acetyl; Phenylacetic acid; Phthiocerol dimycocerosate A (Mtb); (R)-Pantothenate; Propionate (n-C3:0); Putrescine; Pyruvate; Sulfate; L-Valine; Raffinose; Spermidine; Urea; Shikimate; Sulfur; D-tartrate; Thymidine; Toluene; Xanthine.
Boundary reactions, cytosol, leaves the system: 4-Hydroxy-benzyl alcohol; 5'-deoxyribose; Aminoacetaldehyde; Heme O; Lipoate (protein bound); Molybdate.